# Purine metabolism - Aethina tumida (small hive beetle)
KEGG pathway atd00230
Organism: Aethina tumida (small hive beetle) (Eukaryotes > Animals > Insects > Coleoptera)
Derived from the reference map by orthology, which does not show that the pathway is active here.
Class: Metabolism > Nucleotide metabolism

## De novo purine biosynthesis, PRPP + glutamine => IMP (module M00048, complete in this genome)
Step 1: 5-Phospho-alpha-D-ribose 1-diphosphate + L-Glutamine => 5-Phosphoribosylamine. 5-Phosphoribosylamine + Diphosphate + L-Glutamate <=> L-Glutamine + 5-Phospho-alpha-D-ribose 1-diphosphate + H2O (R01072, EC 2.4.2.14). Catalysed by amidophosphoribosyltransferase: 109598513, 109606991.
Step 2: 5-Phosphoribosylamine => 5'-Phosphoribosylglycinamide. ATP + 5-Phosphoribosylamine + Glycine <=> ADP + Orthophosphate + 5'-Phosphoribosylglycinamide (R04144, EC 6.3.4.13). Catalysed by phosphoribosylamine--glycine ligase / phosphoribosylglycinamide formyltransferase / phosphoribosylformylglycinamidine cyclo-ligase: Gart (109608770).
Step 3: 5'-Phosphoribosylglycinamide => 5'-Phosphoribosyl-N-formylglycinamide. 10-Formyltetrahydrofolate + 5'-Phosphoribosylglycinamide <=> Tetrahydrofolate + 5'-Phosphoribosyl-N-formylglycinamide (R04325, EC 2.1.2.2). Catalysed by phosphoribosylamine--glycine ligase / phosphoribosylglycinamide formyltransferase / phosphoribosylformylglycinamidine cyclo-ligase: Gart.
Step 4: 5'-Phosphoribosyl-N-formylglycinamide => 2-(Formamido)-N1-(5'-phosphoribosyl)acetamidine. ATP + 5'-Phosphoribosyl-N-formylglycinamide + L-Glutamine + H2O <=> ADP + Orthophosphate + 2-(Formamido)-N1-(5'-phosphoribosyl)acetamidine + L-Glutamate (R04463, EC 6.3.5.3). Catalysed by phosphoribosylformylglycinamidine synthase: 109603572.
Step 5: 2-(Formamido)-N1-(5'-phosphoribosyl)acetamidine => Aminoimidazole ribotide. ATP + 2-(Formamido)-N1-(5'-phosphoribosyl)acetamidine <=> ADP + Orthophosphate + Aminoimidazole ribotide (R04208, EC 6.3.3.1). Catalysed by phosphoribosylamine--glycine ligase / phosphoribosylglycinamide formyltransferase / phosphoribosylformylglycinamidine cyclo-ligase: Gart.
Step 6: Aminoimidazole ribotide => 5-Carboxyamino-1-(5-phospho-D-ribosyl)imidazole. Reaction R07404. No gene is listed for this step.
Step 7: 5-Carboxyamino-1-(5-phospho-D-ribosyl)imidazole <=> 1-(5-Phospho-D-ribosyl)-5-amino-4-imidazolecarboxylate. Reaction R07405. No gene is listed for this step.
  Alternative to steps 6-7: Aminoimidazole ribotide <=> 1-(5-Phospho-D-ribosyl)-5-amino-4-imidazolecarboxylate. 1-(5-Phospho-D-ribosyl)-5-amino-4-imidazolecarboxylate <=> Aminoimidazole ribotide + CO2 (R04209, EC 4.1.1.21). Catalysed by phosphoribosylaminoimidazole carboxylase / phosphoribosylaminoimidazole-succinocarboxamide synthase: Paics (109598511).
Step 8: 1-(5-Phospho-D-ribosyl)-5-amino-4-imidazolecarboxylate <=> 1-(5'-Phosphoribosyl)-5-amino-4-(N-succinocarboxamide)-imidazole. ATP + 1-(5-Phospho-D-ribosyl)-5-amino-4-imidazolecarboxylate + L-Aspartate <=> ADP + Orthophosphate + 1-(5'-Phosphoribosyl)-5-amino-4-(N-succinocarboxamide)-imidazole (R04591, EC 6.3.2.6). Catalysed by phosphoribosylaminoimidazole carboxylase / phosphoribosylaminoimidazole-succinocarboxamide synthase: Paics.
Step 9: 1-(5'-Phosphoribosyl)-5-amino-4-(N-succinocarboxamide)-imidazole <=> 1-(5'-Phosphoribosyl)-5-amino-4-imidazolecarboxamide. 1-(5'-Phosphoribosyl)-5-amino-4-(N-succinocarboxamide)-imidazole <=> Fumarate + 1-(5'-Phosphoribosyl)-5-amino-4-imidazolecarboxamide (R04559, EC 4.3.2.2). Catalysed by adenylosuccinate lyase: 109596931.
Step 10: 1-(5'-Phosphoribosyl)-5-amino-4-imidazolecarboxamide => 1-(5'-Phosphoribosyl)-5-formamido-4-imidazolecarboxamide. 10-Formyltetrahydrofolate + 1-(5'-Phosphoribosyl)-5-amino-4-imidazolecarboxamide <=> Tetrahydrofolate + 1-(5'-Phosphoribosyl)-5-formamido-4-imidazolecarboxamide (R04560, EC 2.1.2.3). Catalysed by phosphoribosylaminoimidazolecarboxamide formyltransferase / IMP cyclohydrolase: 109605665.
Step 11: 1-(5'-Phosphoribosyl)-5-formamido-4-imidazolecarboxamide <=> IMP. IMP + H2O <=> 1-(5'-Phosphoribosyl)-5-formamido-4-imidazolecarboxamide (R01127, EC 3.5.4.10). Catalysed by phosphoribosylaminoimidazolecarboxamide formyltransferase / IMP cyclohydrolase: 109605665.

## Adenine ribonucleotide degradation, AMP => Urate (module M00958, complete in this genome)
Step 1: AMP => IMP. AMP + H2O <=> IMP + Ammonia (R00181, EC 3.5.4.6). Catalysed by AMP deaminase: 109599350.
Step 2: IMP => Inosine. IMP + H2O <=> Inosine + Orthophosphate (R01126, EC 3.1.3.5). Catalysed by 5'-nucleotidase: 109597349, Nt5b (109608598); 5'-nucleotidase: 109608453.
Step 3: From the substrate of step 1: AMP => Adenosine. AMP + H2O <=> Adenosine + Orthophosphate (R00183, EC 3.1.3.5). Catalysed by 5'-nucleotidase: 109597349, Nt5b; 5'-nucleotidase: 109608453.
Step 4: Adenosine => Inosine. Adenosine + H2O <=> Inosine + Ammonia (R01560, EC 3.5.4.4). Catalysed by adenosine deaminase CECR1: 109598844, 109598873.
Step 5: Inosine <=> Hypoxanthine. Inosine + Orthophosphate <=> Hypoxanthine + alpha-D-Ribose 1-phosphate (R01863, EC 2.4.2.1). Catalysed by purine-nucleoside phosphorylase: 109595350.
Step 6: Hypoxanthine => Xanthine. Hypoxanthine + NAD+ + H2O <=> Xanthine + NADH + H+ (R01768, EC 1.17.1.4). Catalysed by xanthine dehydrogenase/oxidase: 109598932, 109598934, 109599933, 109600365, 109602553, ry (109602563), 109604512, 109604513, 109605895. Alternatively: Hypoxanthine + Oxygen + H2O <=> Xanthine + Hydrogen peroxide (R01769, EC 1.17.3.2). Catalysed by xanthine dehydrogenase/oxidase: 109598932, 109598934, 109599933, 109600365, 109602553, ry, 109604512, 109604513, 109605895.
Step 7: Xanthine => Urate. Xanthine + NAD+ + H2O <=> Urate + NADH + H+ (R02103, EC 1.17.1.4). Catalysed by xanthine dehydrogenase/oxidase: 109598932, 109598934, 109599933, 109600365, 109602553, ry, 109604512, 109604513, 109605895. Alternatively: Xanthine + H2O + Oxygen <=> Urate + Hydrogen peroxide (R02107, EC 1.17.3.2). Catalysed by xanthine dehydrogenase/oxidase: 109598932, 109598934, 109599933, 109600365, 109602553, ry, 109604512, 109604513, 109605895.

## Adenine ribonucleotide biosynthesis, IMP => ADP,ATP (module M00049, complete in this genome)
Step 1: IMP => N6-(1,2-Dicarboxyethyl)-AMP. GTP + IMP + L-Aspartate <=> GDP + Orthophosphate + N6-(1,2-Dicarboxyethyl)-AMP (R01135, EC 6.3.4.4). Catalysed by adenylosuccinate synthase: 109597234, 109602944.
Step 2: N6-(1,2-Dicarboxyethyl)-AMP => AMP. N6-(1,2-Dicarboxyethyl)-AMP <=> Fumarate + AMP (R01083, EC 4.3.2.2). Catalysed by adenylosuccinate lyase: 109596931.
Step 3: AMP <=> ADP. ATP + AMP <=> 2 ADP (R00127, EC 2.7.4.3). Catalysed by adenylate kinase: Ak1 (109594210), 109596067, Ak2 (109596251), 109605361, 109609131; adenylate kinase: Ak6 (109598808). Alternatively: Nucleoside triphosphate + AMP <=> NDP + ADP (R00333, EC 2.7.4.10). Catalysed by nucleoside-triphosphate--adenylate kinase: Ak3 (109596292).
Step 4: ADP <=> ATP. ATP + NDP <=> ADP + Nucleoside triphosphate (R00331, EC 2.7.4.6). Catalysed by nucleoside-diphosphate kinase: 109597021, 109599426, awd (109601598), 109601601, 109607821, 126264445.

## Guanine ribonucleotide biosynthesis, IMP => GDP,GTP (module M00050, complete in this genome)
Step 1: IMP => Xanthosine 5'-phosphate. IMP + NAD+ + H2O <=> Xanthosine 5'-phosphate + NADH + H+ (R01130, EC 1.1.1.205). Catalysed by IMP dehydrogenase: ras (109599711).
Step 2: Xanthosine 5'-phosphate => GMP. ATP + Xanthosine 5'-phosphate + Ammonia <=> AMP + Diphosphate + GMP (R01230, EC 6.3.5.2). Catalysed by GMP synthase (glutamine-hydrolysing): bur (109593875). Alternatively: ATP + Xanthosine 5'-phosphate + L-Glutamine + H2O <=> AMP + Diphosphate + GMP + L-Glutamate (R01231, EC 6.3.5.2). Catalysed by GMP synthase (glutamine-hydrolysing): bur.
Step 3: GMP <=> GDP. ATP + GMP <=> ADP + GDP (R00332, EC 2.7.4.8). Catalysed by guanylate kinase: 109600233, 109608506.
Step 4: GDP <=> GTP. ATP + GDP <=> ADP + GTP (R00330, EC 2.7.4.6). Catalysed by nucleoside-diphosphate kinase: 109597021, 109599426, awd, 109601601, 109607821, 126264445.

## Guanine ribonucleotide degradation, GMP => Urate (module M00959, complete in this genome)
Step 1: GMP => Guanosine. GMP + H2O <=> Guanosine + Orthophosphate (R01227, EC 3.1.3.5). Catalysed by 5'-nucleotidase: 109597349, Nt5b; 5'-nucleotidase: 109608453.
Step 2: Guanosine <=> Guanine. Guanosine + Orthophosphate <=> Guanine + alpha-D-Ribose 1-phosphate (R02147, EC 2.4.2.1). Catalysed by purine-nucleoside phosphorylase: 109595350.
Step 3: Guanine => Xanthine. Guanine + H2O <=> Xanthine + Ammonia (R01676, EC 3.5.4.3). Catalysed by guanine deaminase: 109595813.
Step 4: Xanthine => Urate. Reaction R02103 (109598932, 109598934, 109599933, 109600365, 109602553, ry, 109604512, 109604513, 109605895), as in step 7 of module M00958. Alternatively: Reaction R02107 (109598932, 109598934, 109599933, 109600365, 109602553, ry, 109604512, 109604513, 109605895), as in step 7 of module M00958.

## Deoxyribonucleotide biosynthesis, ADP/GDP/CDP/UDP => dATP/dGTP/dCTP/dUTP (module M00053, complete in this genome)
Step 1: ADP => dADP. dADP + Thioredoxin disulfide + H2O <=> Thioredoxin + ADP (R02017, EC 1.17.4.1). Catalysed by ribonucleoside-diphosphate reductase subunit M1: RnrL (109596329); ribonucleoside-diphosphate reductase subunit M2: RnrS (109594163).
Step 2: dADP <=> dATP. ATP + dADP <=> ADP + dATP (R01137, EC 2.7.4.6). Catalysed by nucleoside-diphosphate kinase: 109597021, 109599426, awd, 109601601, 109607821, 126264445.
Step 3: New starting compound: GDP => dGDP. dGDP + Thioredoxin disulfide + H2O <=> GDP + Thioredoxin (R02019, EC 1.17.4.1). Catalysed by ribonucleoside-diphosphate reductase subunit M1: RnrL; ribonucleoside-diphosphate reductase subunit M2: RnrS.
Step 4: dGDP <=> dGTP. ATP + dGDP <=> ADP + dGTP (R01857, EC 2.7.4.6). Catalysed by nucleoside-diphosphate kinase: 109597021, 109599426, awd, 109601601, 109607821, 126264445.
Step 5: New starting compound: CDP => dCDP. dCDP + Thioredoxin disulfide + H2O <=> Thioredoxin + CDP (R02024, EC 1.17.4.1). Catalysed by ribonucleoside-diphosphate reductase subunit M1: RnrL; ribonucleoside-diphosphate reductase subunit M2: RnrS.
Step 6: dCDP => dCTP. ATP + dCDP <=> ADP + dCTP (R02326, EC 2.7.4.6). Catalysed by nucleoside-diphosphate kinase: 109597021, 109599426, awd, 109601601, 109607821, 126264445.
Step 7: New starting compound: UDP => dUDP. dUDP + Thioredoxin disulfide + H2O <=> Thioredoxin + UDP (R02018, EC 1.17.4.1). Catalysed by ribonucleoside-diphosphate reductase subunit M1: RnrL; ribonucleoside-diphosphate reductase subunit M2: RnrS.
Step 8: dUDP => dUTP. ATP + dUDP <=> ADP + dUTP (R02331, EC 2.7.4.6). Catalysed by nucleoside-diphosphate kinase: 109597021, 109599426, awd, 109601601, 109607821, 126264445.

## Further reactions
  5-Hydroxy-2-oxo-4-ureido-2,5-dihydro-1H-imidazole-5-carboxylate => (S)-Allantoin. 5-Hydroxy-2-oxo-4-ureido-2,5-dihydro-1H-imidazole-5-carboxylate <=> (S)-Allantoin + CO2 (R06604, EC 4.1.1.97). Catalysed by 2-oxo-4-hydroxy-4-carboxy-5-ureidoimidazoline decarboxylase: 109599924.
  D-Ribose 5-phosphate => 5-Phospho-alpha-D-ribose 1-diphosphate. ATP + D-Ribose 5-phosphate <=> AMP + 5-Phospho-alpha-D-ribose 1-diphosphate (R01049, EC 2.7.6.1). Catalysed by ribose-phosphate pyrophosphokinase: Prps (109598709).
  1-(5'-Phosphoribosyl)-5-amino-4-imidazolecarboxamide <=> 5-Amino-4-imidazolecarboxyamide. 1-(5'-Phosphoribosyl)-5-amino-4-imidazolecarboxamide + Diphosphate <=> 5-Amino-4-imidazolecarboxyamide + 5-Phospho-alpha-D-ribose 1-diphosphate (R04378, EC 2.4.2.7). Catalysed by adenine phosphoribosyltransferase: 109608489.
  Adenine <=> Deoxyadenosine. Deoxyadenosine + Orthophosphate <=> Adenine + 2-Deoxy-D-ribose 1-phosphate (R02557, EC 2.4.2.1). Catalysed by purine-nucleoside phosphorylase: 109595350.
  Deoxyadenosine => dAMP. ATP + Deoxyadenosine <=> ADP + dAMP (R02089, EC 2.7.1.145). Catalysed by deoxynucleoside kinase: 109602144.
  dAMP <=> dADP. ATP + dAMP <=> ADP + dADP (R01547, EC 2.7.4.3). Catalysed by adenylate kinase: Ak1, 109596067, Ak2, 109605361, 109609131; adenylate kinase: Ak6.
  dAMP <=> Deoxyadenosine. dAMP + H2O <=> Deoxyadenosine + Orthophosphate (R02088, EC 3.1.3.5, 3.1.3.89). Catalysed by 5'-nucleotidase: 109597349, Nt5b; 5'-deoxynucleotidase: 109602262; 5'-nucleotidase: 109608453.
  Deoxyadenosine => Deoxyinosine. Deoxyadenosine + H2O <=> Deoxyinosine + Ammonia (R02556, EC 3.5.4.4). Catalysed by adenosine deaminase CECR1: 109598844, 109598873.
  Deoxyinosine <=> Hypoxanthine. Deoxyinosine + Orthophosphate <=> Hypoxanthine + 2-Deoxy-D-ribose 1-phosphate (R02748, EC 2.4.2.1). Catalysed by purine-nucleoside phosphorylase: 109595350.
  Adenine => 8-Hydroxyadenine. Adenine + NAD+ + H2O <=> 8-Hydroxyadenine + NADH + H+ (R12987, EC 1.17.1.4). Catalysed by xanthine dehydrogenase/oxidase: 109598932, 109598934, 109599933, 109600365, 109602553, ry, 109604512, 109604513, 109605895.
  8-Hydroxyadenine => 2,8-Dihydroxyadenine. 8-Hydroxyadenine + NAD+ + H2O <=> 2,8-Dihydroxyadenine + NADH + H+ (R12988, EC 1.17.1.4). Catalysed by xanthine dehydrogenase/oxidase: 109598932, 109598934, 109599933, 109600365, 109602553, ry, 109604512, 109604513, 109605895.
  8-Hydroxyadenine => 2,8-Dihydroxyadenine. 8-Hydroxyadenine + H2O + Oxygen <=> 2,8-Dihydroxyadenine + Hydrogen peroxide (R12990, EC 1.17.3.2). Catalysed by xanthine dehydrogenase/oxidase: 109598932, 109598934, 109599933, 109600365, 109602553, ry, 109604512, 109604513, 109605895.
  Adenine => 8-Hydroxyadenine. Adenine + H2O + Oxygen <=> 8-Hydroxyadenine + Hydrogen peroxide (R12989, EC 1.17.3.2). Catalysed by xanthine dehydrogenase/oxidase: 109598932, 109598934, 109599933, 109600365, 109602553, ry, 109604512, 109604513, 109605895.
  AMP <=> Adenine. AMP + Diphosphate <=> Adenine + 5-Phospho-alpha-D-ribose 1-diphosphate (R00190, EC 2.4.2.7). Catalysed by adenine phosphoribosyltransferase: 109608489.
  Adenosine <=> AMP. ATP + Adenosine <=> ADP + AMP (R00185, EC 2.7.1.20). Catalysed by adenosine kinase: Adk2 (109594655), 109597603, 109598216.
  Adenosine <=> Adenine. Adenosine + Orthophosphate <=> Adenine + alpha-D-Ribose 1-phosphate (R01561, EC 2.4.2.1). Catalysed by purine-nucleoside phosphorylase: 109595350.
  Xanthosine 5'-phosphate => Xanthosine. Xanthosine 5'-phosphate + H2O <=> Xanthosine + Orthophosphate (R02719, EC 3.1.3.5). Catalysed by 5'-nucleotidase: 109597349, Nt5b; 5'-nucleotidase: 109608453.
  Xanthosine <=> Xanthine. Xanthosine + Orthophosphate <=> Xanthine + alpha-D-Ribose 1-phosphate (R02297, EC 2.4.2.1). Catalysed by purine-nucleoside phosphorylase: 109595350.
  P1,P4-Bis(5'-adenosyl)tetraphosphate => ATP. P1,P4-Bis(5'-adenosyl)tetraphosphate + H2O <=> ATP + AMP (R00184, EC 3.6.1.17). Catalysed by bis(5'-nucleosidyl)-tetraphosphatase: Apf (109602210).
  ATP => ADP. ATP + H2O <=> ADP + Orthophosphate (R00086, EC 3.6.1.15). Catalysed by nucleoside-triphosphatase: 109608480.
  ATP => 3',5'-Cyclic AMP. ATP <=> 3',5'-Cyclic AMP + Diphosphate (R00089, EC 4.6.1.1). Catalysed by adenylate cyclase 1: 109599121; adenylate cyclase 2: Adcy2 (109608976); adenylate cyclase 3: Ac3 (109599040); adenylate cyclase 5: 109594012; adenylate cyclase 9: Ac13E (109602330); adenylate cyclase 10: 109604476.
  3',5'-Cyclic AMP => AMP. 3',5'-Cyclic AMP + H2O <=> AMP (R00191, EC 3.1.4.17, 3.1.4.53). Catalysed by cAMP-specific phosphodiesterase 4: 109594608, dnc (109596530); dual 3',5'-cyclic-AMP and -GMP phosphodiesterase 11: 109600418; cGMP-dependent 3',5'-cyclic phosphodiesterase: 109596856; high affinity cAMP-specific and IBMX-insensitive 3',5'-cyclic phosphodiesterase 8: 109608508; cAMP and cAMP-inhibited cGMP 3',5'-cyclic phosphodiesterase 10: 109595237, 109597883, 109608064.
  GMP => IMP. IMP + Ammonia + NADP+ <=> GMP + NADPH + H+ (R01134, EC 1.7.1.7). Catalysed by GMP reductase: 109601461, 126265247.
  GDP => GMP. GDP + H2O <=> GMP + Orthophosphate (R00328, EC 3.6.1.6). Catalysed by ectonucleoside triphosphate diphosphohydrolase 5/6: 109601047; soluble calcium-activated nucleotidase 1: 109603184.
  dGTP => dGMP. dGTP + H2O <=> dGMP + Diphosphate (R01855, EC 3.6.1.-). Catalysed by XTP/dITP diphosphohydrolase: 109604874.
  dGMP <=> Deoxyguanosine. dGMP + H2O <=> Deoxyguanosine + Orthophosphate (R01968, EC 3.1.3.5, 3.1.3.89). Catalysed by 5'-nucleotidase: 109597349, Nt5b; 5'-deoxynucleotidase: 109602262; 5'-nucleotidase: 109608453.
  Deoxyguanosine <=> dGMP. ATP + Deoxyguanosine <=> ADP + dGMP (R01967, EC 2.7.1.145). Catalysed by deoxynucleoside kinase: 109602144.
  dGMP <=> dGDP. ATP + dGMP <=> ADP + dGDP (R02090, EC 2.7.4.8). Catalysed by guanylate kinase: 109600233, 109608506.
  N6-Succino-2-amino-2'-deoxyadenylate => dZMP. N6-Succino-2-amino-2'-deoxyadenylate <=> dZMP + Fumarate (R12851, EC 4.3.2.2). Catalysed by adenylosuccinate lyase: 109596931.
  dZMP => dZDP. dZMP + ATP <=> dZDP + ADP (R12852, EC 2.7.4.8). Catalysed by guanylate kinase: 109600233, 109608506.
  dZDP => dZTP. dZDP + ATP <=> dZTP + ADP (R12853, EC 2.7.4.6). Catalysed by nucleoside-diphosphate kinase: 109597021, 109599426, awd, 109601601, 109607821, 126264445.
  Deoxyguanosine <=> Guanine. Deoxyguanosine + Orthophosphate <=> Guanine + 2-Deoxy-D-ribose 1-phosphate (R01969, EC 2.4.2.1). Catalysed by purine-nucleoside phosphorylase: 109595350.
  Guanosine 3'-diphosphate 5'-triphosphate <=> Guanosine 3',5'-bis(diphosphate). Guanosine 3'-diphosphate 5'-triphosphate + H2O <=> Guanosine 3',5'-bis(diphosphate) + Orthophosphate (R03409, EC 3.6.1.11). Catalysed by exopolyphosphatase: pn (109600050).
  GTP => 3',5'-Cyclic GMP. GTP <=> 3',5'-Cyclic GMP + Diphosphate (R00434, EC 4.6.1.1, 4.6.1.2). Catalysed by guanylate cyclase, other: Gyc88E (109595013), 109597014, 109597031, 109597040, 109600831, Gyc32E (109608828); adenylate cyclase 1: 109599121; adenylate cyclase 2: Adcy2; adenylate cyclase 3: Ac3; adenylate cyclase 5: 109594012; adenylate cyclase 9: Ac13E; adenylate cyclase 10: 109604476; guanylate cyclase soluble subunit alpha: Gycalpha99B (109609386); guanylate cyclase soluble subunit beta: Gycbeta100B (109598157); atrial natriuretic peptide receptor 1: 109594333.
  3',5'-Cyclic GMP => GMP. 3',5'-Cyclic GMP + H2O <=> GMP (R01234, EC 3.1.4.17, 3.1.4.35). Catalysed by dual 3',5'-cyclic-AMP and -GMP phosphodiesterase 11: 109600418; retinal rod rhodopsin-sensitive cGMP 3',5'-cyclic phosphodiesterase subunit delta: 109597925; cGMP-specific 3',5'-cyclic phosphodiesterase, invertebrate: 109593939; cGMP-dependent 3',5'-cyclic phosphodiesterase: 109596856; cAMP and cAMP-inhibited cGMP 3',5'-cyclic phosphodiesterase 10: 109595237, 109597883, 109608064.
  GTP => P1,P4-Bis(5'-guanosyl) tetraphosphate. P1,P4-Bis(5'-guanosyl) tetraphosphate + H2O <=> GTP + GMP (R01232, EC 3.6.1.17). Catalysed by bis(5'-nucleosidyl)-tetraphosphatase: Apf.
  IDP <=> ITP. ATP + IDP <=> ADP + ITP (R00722, EC 2.7.4.6). Catalysed by nucleoside-diphosphate kinase: 109597021, 109599426, awd, 109601601, 109607821, 126264445.
  ITP => IMP. ITP + H2O <=> IMP + Diphosphate (R00720, EC 3.6.1.66). Catalysed by XTP/dITP diphosphohydrolase: 109604874.
  IDP => IMP. IDP + H2O <=> IMP + Orthophosphate (R00961, EC 3.6.1.6). Catalysed by ectonucleoside triphosphate diphosphohydrolase 5/6: 109601047; soluble calcium-activated nucleotidase 1: 109603184.
  ADP-ribose => D-Ribose 5-phosphate. ADP-ribose + H2O <=> AMP + D-Ribose 5-phosphate (R01054, EC 3.6.1.13). Catalysed by ADP-ribose diphosphatase: 109600165.
  alpha-D-Ribose 1-phosphate <=> D-Ribose 5-phosphate (R01057, EC 5.4.2.2, 5.4.2.7). Catalysed by phosphoglucomutase: Pgm1 (109597801); phosphoglucomutase / phosphopentomutase: 109593922.
  P1,P4-Bis(5'-xanthosyl) tetraphosphate => XTP. P1,P4-Bis(5'-xanthosyl) tetraphosphate + H2O <=> XTP + Xanthosine 5'-phosphate (R02805, EC 3.6.1.17). Catalysed by bis(5'-nucleosidyl)-tetraphosphatase: Apf.
  XTP => Xanthosine 5'-phosphate. XTP + H2O <=> Xanthosine 5'-phosphate + Diphosphate (R02720, EC 3.6.1.66). Catalysed by XTP/dITP diphosphohydrolase: 109604874.
  dIDP <=> dITP. ATP + dIDP <=> ADP + dITP (R03530, EC 2.7.4.6). Catalysed by nucleoside-diphosphate kinase: 109597021, 109599426, awd, 109601601, 109607821, 126264445.
  dITP => 2'-Deoxyinosine 5'-phosphate. dITP + H2O <=> 2'-Deoxyinosine 5'-phosphate + Diphosphate (R03531, EC 3.6.1.66). Catalysed by XTP/dITP diphosphohydrolase: 109604874.
  Sulfate => Adenylyl sulfate. ATP + Sulfate <=> Diphosphate + Adenylyl sulfate (R00529, EC 2.7.7.4). Catalysed by 3'-phosphoadenosine 5'-phosphosulfate synthase: 109596044, 109600208.
  Adenylyl sulfate => 3'-Phosphoadenylyl sulfate. ATP + Adenylyl sulfate <=> ADP + 3'-Phosphoadenylyl sulfate (R00509, EC 2.7.1.25). Catalysed by 3'-phosphoadenosine 5'-phosphosulfate synthase: 109596044, 109600208.

## Compounds on the reference map, across all species
ATP; ADP; CO2; Ammonia; AMP; GDP; Glycine; DNA; GTP; RNA; Glyoxylate; 3'-Phosphoadenylyl sulfate; Adenosine 3',5'-bisphosphate; Sulfate; L-Glutamine; ITP; Urea; IDP; D-Ribose 5-phosphate; 5-Phospho-alpha-D-ribose 1-diphosphate; IMP; dATP; GMP; Adenine; Carbamoyl phosphate; dADP; Oxalate; Adenosine; Adenylyl sulfate; Guanine; Hypoxanthine; dGTP; HCO3-; Inosine; ADP-ribose; Deoxyguanosine; dAMP; dGDP; dGMP; Urate; Xanthine; Guanosine; Allantoate; Deoxyadenosine; 3',5'-Cyclic AMP; (S)-Ureidoglycolate; alpha-D-Ribose 1-phosphate; Xanthosine 5'-phosphate; XTP; Oxalureate; 3',5'-Cyclic GMP; Guanosine 3',5'-bis(diphosphate); P1,P4-Bis(5'-adenosyl)tetraphosphate; P1,P4-Bis(5'-guanosyl) tetraphosphate; dIDP; dITP; 3'-AMP; Oxamate; Xanthosine; (S)-Ureidoglycine; (R)(-)-Allantoin; (S)-Allantoin; 2',3'-Cyclic AMP; N-Formiminoglycine; 5-Phosphoribosylamine; Aminoimidazole ribotide; Adenosine tetraphosphate; Inosine 5'-tetraphosphate; N6-(1,2-Dicarboxyethyl)-AMP; 5'-Phosphoribosylglycinamide; 5-Amino-4-imidazolecarboxyamide; 5'-Phosphoribosyl-N-formylglycinamide; P1,P4-Bis(5'-xanthosyl) tetraphosphate; Guanosine 3'-diphosphate 5'-triphosphate; 2-(Formamido)-N1-(5'-phosphoribosyl)acetamidine; 1-(5'-Phosphoribosyl)-5-amino-4-imidazolecarboxamide; 1-(5'-Phosphoribosyl)-5-formamido-4-imidazolecarboxamide; 1-(5-Phospho-D-ribosyl)-5-amino-4-imidazolecarboxylate; 1-(5'-Phosphoribosyl)-5-amino-4-(N-succinocarboxamide)-imidazole; 5-Aminoimidazole; Deoxyinosine; Urate-3-ribonucleoside; 5-Ureido-4-imidazole carboxylate; 5-Amino-4-imidazole carboxylate; Acetyl adenylate; Guanosine 3'-phosphate; 2',3'-Cyclic GMP; Imidazolone; 2'-Deoxyinosine 5'-phosphate; P1,P3-Bis(5'-adenosyl) triphosphate; 5'-Benzoylphosphoadenosine; 5'-Butyrylphosphoinosine; 5-Hydroxyisourate; 5-Hydroxy-2-oxo-4-ureido-2,5-dihydro-1H-imidazole-5-carboxylate; 5-Carboxyamino-1-(5-phospho-D-ribosyl)imidazole; N6-Succino-2-amino-2'-deoxyadenylate; dZMP; dZDP; dZTP; 8-Hydroxyadenine; 2,8-Dihydroxyadenine

## Modules complete in this genome
  De novo purine biosynthesis, PRPP + glutamine => IMP (M00048)
  Adenine ribonucleotide biosynthesis, IMP => ADP,ATP (M00049)
  Guanine ribonucleotide biosynthesis, IMP => GDP,GTP (M00050)
  Deoxyribonucleotide biosynthesis, ADP/GDP/CDP/UDP => dATP/dGTP/dCTP/dUTP (M00053)
  PRPP biosynthesis, ribose-5P => PRPP (M00005)
  Guanine ribonucleotide degradation, GMP => Urate (M00959)
  Adenine ribonucleotide degradation, AMP => Urate (M00958)

## Related pathways
  Pentose phosphate pathway; Arginine biosynthesis; Alanine, aspartate and glutamate metabolism; Glycine, serine and threonine metabolism; Histidine metabolism; Glyoxylate and dicarboxylate metabolism; Thiamine metabolism; Riboflavin metabolism; Folate biosynthesis
